L-homocysteine biosynthesis in Thermodesulforhabdus norvegica

Class: Amino-acid biosynthesis. Proteins placed by automatic annotation (unreviewed entries).

Sub-pathway: L-homocysteine from S-adenosyl-L-homocysteine
Step 1 of 1: adenosylhomocysteinase (EC 3.13.2.1). Genes: ahcY (SAMN05660836_02540, A0A1I4VZ43)
  S-adenosyl-L-homocysteine + H2O = L-homocysteine + adenosine [RHEA:21708]
